Organism: Desulfoglaeba alkanexedens ALDC. Proteins placed by automatic annotation (unreviewed entries).

Sub-pathway: isocitrate from oxaloacetate
Step 1 of 2: citrate synthase (unknown stereospecificity) (EC 2.3.3.16); citrate (Si)-synthase (EC 2.3.3.1); 2-methylcitrate synthase (EC 2.3.3.5). Genes: FDQ92_05550 (A0A4P8L618)
  oxaloacetate + acetyl-CoA + H2O = citrate + CoA + H(+) [RHEA:16845]
  propanoyl-CoA + oxaloacetate + H2O = (2S,3S)-2-methylcitrate + CoA + H(+) [RHEA:23780]
Step 2 of 2: aconitate hydratase (EC 4.2.1.3). Genes: acnA (FDQ92_04705, A0A4P8L105)
  citrate = D-threo-isocitrate [RHEA:10336]

Sub-pathway: succinate from succinyl-CoA (ligase route)
Step 1 of 1: succinate--CoA ligase (ADP-forming) (EC 6.2.1.5); succinate--CoA ligase (GDP-forming) (EC 6.2.1.4). Genes: sucC (FDQ92_10220, A0A4P8L3Y5), sucD (FDQ92_10225, A0A4P8L5Y2)
  succinate + ATP + CoA = succinyl-CoA + ADP + phosphate [RHEA:17661]
  GTP + succinate + CoA = succinyl-CoA + GDP + phosphate [RHEA:22120]

Sub-pathway: fumarate from succinate (eukaryal route)
Step 1 of 1: succinate dehydrogenase (EC 1.3.5.1). Genes: FDQ92_09640 (A0A4P8L638), sdhA (FDQ92_14965, A0A4P8L824)
  a quinone + succinate = fumarate + a quinol [RHEA:40523]

Sub-pathway: (S)-malate from fumarate
Step 1 of 1: fumarate hydratase (EC 4.2.1.2). Genes: fumC (FDQ92_04885, A0A4P8L684)
  (S)-malate = fumarate + H2O [RHEA:12460]

Not placed at a step:
Other members. Genes: sdhD (FDQ92_14960, A0A4P8L621)

Pathway: tricarboxylic acid cycle (carbohydrate metabolism) in Desulfoglaeba alkanexedens ALDC.
